Exchange/demand reaction in Mitsuokella multacida DSM 20544
Subsystem of AGORA2 Mitsuokella multacida DSM 20544, a genome-scale metabolic model of Mitsuokella multacida DSM 20544, version 2.01. It holds 133 reactions and 111 genes.
Reactions are grouped by the subsystem they have in other AGORA2 strains.

1. Demand for ATP, Cytosolic
   ATP + H2O => ADP + H+ + phosphate  (cytoplasm)

2. DNA replication
   => DNA replication  (cytoplasm)
   Genes: (500635.8.peg.1071 and 500635.8.peg.1072 and 500635.8.peg.110 and 500635.8.peg.111 and 500635.8.peg.1170 and 500635.8.peg.1239 and 500635.8.peg.1326 and 500635.8.peg.1474 and 500635.8.peg.1489 and 500635.8.peg.1538 and 500635.8.peg.1540 and 500635.8.peg.1604 and 500635.8.peg.183 and 500635.8.peg.2030 and 500635.8.peg.2035 and 500635.8.peg.2036 and 500635.8.peg.220 and 500635.8.peg.413 and 500635.8.peg.431 and 500635.8.peg.549 and 500635.8.peg.606 and 500635.8.peg.865 and 500635.8.peg.939 and 500635.8.peg.940) or (500635.8.peg.1072 and 500635.8.peg.1170 and 500635.8.peg.1239 and 500635.8.peg.1326 and 500635.8.peg.1474 and 500635.8.peg.1489 and 500635.8.peg.1540 and 500635.8.peg.1604 and 500635.8.peg.183 and 500635.8.peg.2030 and 500635.8.peg.2035 and 500635.8.peg.2036 and 500635.8.peg.413 and 500635.8.peg.431 and 500635.8.peg.549 and 500635.8.peg.606 and 500635.8.peg.865 and 500635.8.peg.939 and 500635.8.peg.940)

3. Protein biosynthesis
   => Protein biosynthesis  (cytoplasm)
   Genes: (500635.8.peg.1019 and 500635.8.peg.1060 and 500635.8.peg.1061 and 500635.8.peg.1156 and 500635.8.peg.1207 and 500635.8.peg.1238 and 500635.8.peg.124 and 500635.8.peg.1240 and 500635.8.peg.1267 and 500635.8.peg.128 and 500635.8.peg.129 and 500635.8.peg.130 and 500635.8.peg.1335 and 500635.8.peg.1351 and 500635.8.peg.1424 and 500635.8.peg.1439 and 500635.8.peg.1469 and 500635.8.peg.1479 and 500635.8.peg.1564 and 500635.8.peg.1600 and 500635.8.peg.1601 and 500635.8.peg.1609 and 500635.8.peg.1618 and 500635.8.peg.17 and 500635.8.peg.1724 and 500635.8.peg.1725 and 500635.8.peg.1728 and 500635.8.peg.1729 and 500635.8.peg.1730 and 500635.8.peg.1731 and 500635.8.peg.1732 and 500635.8.peg.1733 and 500635.8.peg.1734 and 500635.8.peg.1735 and 500635.8.peg.1736 and 500635.8.peg.1737 and 500635.8.peg.1738 and 500635.8.peg.1739 and 500635.8.peg.1740 and 500635.8.peg.1741 and 500635.8.peg.1742 and 500635.8.peg.1743 and 500635.8.peg.1744 and 500635.8.peg.1745 and 500635.8.peg.1746 and 500635.8.peg.1747 and 500635.8.peg.1748 and 500635.8.peg.1752 and 500635.8.peg.1753 and 500635.8.peg.1754 and 500635.8.peg.1755 and 500635.8.peg.1757 and 500635.8.peg.184 and 500635.8.peg.185 and 500635.8.peg.1859 and 500635.8.peg.186 and 500635.8.peg.1860 and 500635.8.peg.1878 and 500635.8.peg.1915 and 500635.8.peg.1917 and 500635.8.peg.1918 and 500635.8.peg.1980 and 500635.8.peg.1982 and 500635.8.peg.2037 and 500635.8.peg.2145 and 500635.8.peg.2155 and 500635.8.peg.24 and 500635.8.peg.240 and 500635.8.peg.3 and 500635.8.peg.361 and 500635.8.peg.55 and 500635.8.peg.56 and 500635.8.peg.604 and 500635.8.peg.671 and 500635.8.peg.687 and 500635.8.peg.944) or (500635.8.peg.1019 and 500635.8.peg.1060 and 500635.8.peg.1061 and 500635.8.peg.1156 and 500635.8.peg.1207 and 500635.8.peg.1238 and 500635.8.peg.124 and 500635.8.peg.1240 and 500635.8.peg.128 and 500635.8.peg.129 and 500635.8.peg.130 and 500635.8.peg.1335 and 500635.8.peg.1351 and 500635.8.peg.1424 and 500635.8.peg.1439 and 500635.8.peg.1469 and 500635.8.peg.1479 and 500635.8.peg.1564 and 500635.8.peg.1600 and 500635.8.peg.1601 and 500635.8.peg.1609 and 500635.8.peg.1618 and 500635.8.peg.17 and 500635.8.peg.1724 and 500635.8.peg.1725 and 500635.8.peg.1728 and 500635.8.peg.1729 and 500635.8.peg.1730 and 500635.8.peg.1731 and 500635.8.peg.1732 and 500635.8.peg.1733 and 500635.8.peg.1734 and 500635.8.peg.1735 and 500635.8.peg.1736 and 500635.8.peg.1737 and 500635.8.peg.1738 and 500635.8.peg.1739 and 500635.8.peg.1740 and 500635.8.peg.1741 and 500635.8.peg.1742 and 500635.8.peg.1743 and 500635.8.peg.1744 and 500635.8.peg.1745 and 500635.8.peg.1746 and 500635.8.peg.1747 and 500635.8.peg.1748 and 500635.8.peg.1752 and 500635.8.peg.1753 and 500635.8.peg.1754 and 500635.8.peg.1755 and 500635.8.peg.1757 and 500635.8.peg.184 and 500635.8.peg.185 and 500635.8.peg.1859 and 500635.8.peg.186 and 500635.8.peg.1860 and 500635.8.peg.1878 and 500635.8.peg.1915 and 500635.8.peg.1917 and 500635.8.peg.1918 and 500635.8.peg.1980 and 500635.8.peg.1982 and 500635.8.peg.2007 and 500635.8.peg.2037 and 500635.8.peg.2145 and 500635.8.peg.2155 and 500635.8.peg.24 and 500635.8.peg.240 and 500635.8.peg.3 and 500635.8.peg.361 and 500635.8.peg.55 and 500635.8.peg.56 and 500635.8.peg.604 and 500635.8.peg.671 and 500635.8.peg.687 and 500635.8.peg.944)

4. RNA transcription
   => RNA transcription  (cytoplasm)
   Genes: 500635.8.peg.1011 and 500635.8.peg.1152 and 500635.8.peg.131 and 500635.8.peg.132 and 500635.8.peg.1605 and 500635.8.peg.1756 and 500635.8.peg.2017 and 500635.8.peg.2038 and 500635.8.peg.235 and 500635.8.peg.970

Boundary reactions, cytoplasm, leaves the system: 2-(Hydroxymethyl)phenol; 4-Hydroxy-benzyl alcohol; Sodium; Biotin; 5-Deoxyadenosine; KDO(2)-lipid IV(A) with laurate; [ThiS protein].

Boundary reactions, extracellular, both ways: Acetate; (R)-Acetoin; Adenosylcobalamin; 2-Oxoglutarate; L-alanine; L-alanyl-L-aspartate; L-alanyl-L-glutamine; L-alanyl-L-glutamate; L-alanylglycine; L-alanyl-L-histidine; L-alanyl-L-leucine; L-alanyl-L-threonine; Allantoin; L-arabinose; L-asparagine; (R)-3-hydroxybutyrate; Biotin; benzoate; Benzamide; calcium(2+); Cadmium; cellobiose; L-cysteinylglycine; Choline; Chloride; Carbon dioxide; Co2+; cytosine; Cu2+; laurate; Dextrin; Gemcitabine; 2,2-Difluorodeoxyuridine; 2-deoxy-D-ribose; Fe2+; Fe3+; Folate; Formate; D-Fructose; Fumarate; D-Galactose; galactitol; D-glucose; L-glutamine; L-glutamate; Glycyl-L-asparagine; Glycyl-L-aspartate; Gly-Cys; Glycyl-L-glutamine; Glycyl-L-glutamate; Glycylleucine; Glycyl-L-methionine; Glycylphenylalanine; Glycylproline; Glycyl-L-tyrosine; proton; Water; Hg2+; L-histidine; Hypoxanthine; L-isoleucine; myo-inositol; potassium; D-lactate; L-lactate; Lactulose; Lactose; L-leucine; L-malate; Maltose; D-Mannose; mannotriose (beta-1,4); Melibiose; D-Methionine; L-methionine; L-methionyl-L-alanine; L-Methionine Sulfoxide; magnesium; Mn2+; D-Mannitol; Menaquinone 8; Sodium; Ammonium; NMN; Nitrite; Nitrate; O2; Lead; p-Cresol; L-phenylalanine; hydrogenphosphate; (R)-Pantothenate; Diphosphate; L-proline; Putrescine; Pyridoxamine; Pyridoxal; Pyridoxine; Raffinose; D-ribose; Salicin; D-glucitol; sulfate; Spermidine; starch, structure 1 (1,6-{7[1,4-Glc], 4[1,4-Glc]}); starch, structure 2 (1,6-{2[1,4-Glc], [1,4-Glc]}); Stachyose; Succinate; Sucrose; Thiamin; L-tryptophan; tetradecanoate (n-C14:0); L-tyrosine; uracil; L-valine; Xanthine; aldehydo-D-xylose; Zinc.

Boundary reactions, cytoplasm, both ways: Produced biomass; 5,6-Dimethylbenzimidazole; Sulfur; Thiocarboxy-[ThiS protein].

Genes: 500635.8.peg.1071, 500635.8.peg.1072, 500635.8.peg.110, 500635.8.peg.111, 500635.8.peg.1170, 500635.8.peg.1239, 500635.8.peg.1326, 500635.8.peg.1474, 500635.8.peg.1489, 500635.8.peg.1538, 500635.8.peg.1540, 500635.8.peg.1604, 500635.8.peg.183, 500635.8.peg.2030, 500635.8.peg.2035, 500635.8.peg.2036, 500635.8.peg.220, 500635.8.peg.413, 500635.8.peg.431, 500635.8.peg.549, 500635.8.peg.606, 500635.8.peg.865, 500635.8.peg.939, 500635.8.peg.940, 500635.8.peg.1019, 500635.8.peg.1060, 500635.8.peg.1061, 500635.8.peg.1156, 500635.8.peg.1207, 500635.8.peg.1238, 500635.8.peg.124, 500635.8.peg.1240, 500635.8.peg.1267, 500635.8.peg.128, 500635.8.peg.129, 500635.8.peg.130, 500635.8.peg.1335, 500635.8.peg.1351, 500635.8.peg.1424, 500635.8.peg.1439, 500635.8.peg.1469, 500635.8.peg.1479, 500635.8.peg.1564, 500635.8.peg.1600, 500635.8.peg.1601, 500635.8.peg.1609, 500635.8.peg.1618, 500635.8.peg.17, 500635.8.peg.1724, 500635.8.peg.1725, 500635.8.peg.1728, 500635.8.peg.1729, 500635.8.peg.1730, 500635.8.peg.1731, 500635.8.peg.1732, 500635.8.peg.1733, 500635.8.peg.1734, 500635.8.peg.1735, 500635.8.peg.1736, 500635.8.peg.1737, 500635.8.peg.1738, 500635.8.peg.1739, 500635.8.peg.1740, 500635.8.peg.1741, 500635.8.peg.1742, 500635.8.peg.1743, 500635.8.peg.1744, 500635.8.peg.1745, 500635.8.peg.1746, 500635.8.peg.1747, 500635.8.peg.1748, 500635.8.peg.1752, 500635.8.peg.1753, 500635.8.peg.1754, 500635.8.peg.1755, 500635.8.peg.1757, 500635.8.peg.184, 500635.8.peg.185, 500635.8.peg.1859, 500635.8.peg.186, 500635.8.peg.1860, 500635.8.peg.1878, 500635.8.peg.1915, 500635.8.peg.1917, 500635.8.peg.1918, 500635.8.peg.1980, 500635.8.peg.1982, 500635.8.peg.2037, 500635.8.peg.2145, 500635.8.peg.2155, 500635.8.peg.24, 500635.8.peg.240, 500635.8.peg.3, 500635.8.peg.361, 500635.8.peg.55, 500635.8.peg.56, 500635.8.peg.604, 500635.8.peg.671, 500635.8.peg.687, 500635.8.peg.944, 500635.8.peg.2007, 500635.8.peg.1011, 500635.8.peg.1152, 500635.8.peg.131, 500635.8.peg.132, 500635.8.peg.1605, 500635.8.peg.1756, 500635.8.peg.2017, 500635.8.peg.2038, 500635.8.peg.235, 500635.8.peg.970